Inorganic Ion Transport and Metabolism in Dissulfuribacter thermophilus S69
Subsystem of EMBL GEMs Dissulfuribacter thermophilus S69, a genome-scale metabolic model of Dissulfuribacter thermophilus S69. It holds 18 reactions and 17 genes.
The model file names no subsystems; reactions are grouped by the subsystem or pathway that their identifiers have in BiGG, VMH, KEGG or MetaCyc, so a group may be only a fragment of its pathway.

reaction | equation | compartment | EC | gene rule | PMID
CAt6pp: Calcium / sodium antiporter (1:1) | Calcium [cytosol] + Sodium [periplasm] ⇌ Sodium [cytosol] + Calcium [periplasm] | several | - | WP_067615612.1 | -
CD2tpp: Cadmium (+2) transport in via permease (no H+) | Cadmium [periplasm] → Cadmium [cytosol] | several | - | - | -
CLt3_2pp: Chloride transport out via proton antiport (2:1) (periplasm) | H+ [cytosol] + 2 Chloride [periplasm] → 2 Chloride [cytosol] + H+ [periplasm] | several | - | WP_067618771.1 | -
CU1Opp: Cuprous Oxidase (Cu+1) | 4 Cu+ + 4 H+ + O2 → 4 Cu2+ + 2 H2O | periplasm | 1.16.3 | WP_067616538.1 | -
CU2abcpp: Copper (Cu+2) ABC transporter (periplasm) | ATP [cytosol] + Cu2+ [cytosol] + H2O [cytosol] → ADP [cytosol] + H+ [cytosol] + Phosphate [cytosol] + Cu2+ [periplasm] | several | 3.6.3.4 | WP_067616537.1 | -
FE2abcpp: Iron (II) transport via ABC system (periplasm) | ATP [cytosol] + H2O [cytosol] + Fe2+ [periplasm] → ADP [cytosol] + Fe2+ [cytosol] + H+ [cytosol] + Phosphate [cytosol] | several | - | WP_067620571.1 | -
FEENTERabcpp: Fe-enterobactin transport via ABC system (periplasm) | ATP [cytosol] + H2O [cytosol] + Fe-enterobactin [periplasm] → ADP [cytosol] + Fe-enterobactin [cytosol] + H+ [cytosol] + Phosphate [cytosol] | several | 3.6.3.34 | - | -
FEENTERR1: Fe-enterobactin reduction (Fe(III)-unloading) | FADH2 + 2 Fe-enterobactin → 2 Enterochelin + FAD + 2 Fe2+ + 2 H+ | cytosol | - | - | -
FEENTERtex: Enterochelin transport (secretion periplasm) | Enterochelin [periplasm] + H+ [periplasm] → H+ [cytosol] + Enterochelin [extracellular space] | several | - | WP_067620249.1 or WP_083186671.1 | -
FEROpp: Ferroxidase | 4 Fe2+ + 4 H+ + O2 → 4 Fe3+ + 2 H2O | periplasm | 1.16.3.1 | WP_067616538.1 | -
MNabc_1: Manganese Mn2 transport via ABC system periplasm | ATP [cytosol] + H2O [cytosol] + Mn2+ [periplasm] → ADP [cytosol] + H+ [cytosol] + Mn2+ [cytosol] + Phosphate [cytosol] | several | 3.6.3.35 | WP_067615630.1 and WP_067617228.1 and WP_067620078.1 | -
NH4tpp: Ammonia reversible transport (periplasm) | Ammonium [periplasm] ⇌ Ammonium [cytosol] | several | - | WP_067617947.1 (can also be spontaneous) | -
O2tpp: O2 transport via diffusion (periplasm) | O2 [periplasm] ⇌ O2 [cytosol] | several | - | none (spontaneous) | -
PIuabcpp: Phosphate transport via ABC system (uptake, periplasm) | ATP [cytosol] + H2O [cytosol] + Phosphate [periplasm] → ADP [cytosol] + H+ [cytosol] + 2 Phosphate [cytosol] | several | 3.6.3.27 | WP_067619008.1 and WP_067619011.1 and WP_083186671.1 and WP_083186714.1 | -
SO4t2pp: Sulfate transport in via proton symport (periplasm to cytoplasm) | H+ [periplasm] + Sulfate [periplasm] → H+ [cytosol] + Sulfate [cytosol] | several | - | - | -
ZNabcpp: Zinc (Zn+2) transport via ABC system (periplasm) | ATP [cytosol] + H2O [cytosol] + Zinc [periplasm] → ADP [cytosol] + H+ [cytosol] + Phosphate [cytosol] + Zinc [cytosol] | several | 3.6.3.5 | WP_067615630.1 and WP_067617228.1 and WP_067620078.1 | -
Kt2pp: Potassium transport in via proton symport (periplasm) | H+ [periplasm] + Potassium [periplasm] → H+ [cytosol] + Potassium [cytosol] | several | - | WP_067616261.1 or WP_067618706.1 | -
Kt3pp: Potassium transport out via proton antiport (periplasm) | Potassium [cytosol] + H+ [periplasm] → H+ [cytosol] + Potassium [periplasm] | several | - | WP_067615964.1 | -